# Aminoacyl-tRNA biosynthesis - Agromyces mangrovi Wang et al. 2018
KEGG pathway amav00970
Organism: Agromyces mangrovi Wang et al. 2018 (Prokaryotes > Bacteria > Actinomycetota > Agromyces)
Derived from the reference map by orthology, which does not show that the pathway is active here.
Class: Genetic Information Processing > Translation

## Reactions
- L-Tyrosine => L-Tyrosyl-tRNA(Tyr). ATP + L-Tyrosine + tRNA(Tyr) <=> AMP + Diphosphate + L-Tyrosyl-tRNA(Tyr) (R02918, EC 6.1.1.1). Catalysed by tyrosyl-tRNA synthetase: tyrS (GCM10025877_30630).
- L-Alanine => L-Alanyl-tRNA. ATP + L-Alanine + tRNA(Ala) <=> AMP + Diphosphate + L-Alanyl-tRNA (R03038, EC 6.1.1.7). Catalysed by alanyl-tRNA synthetase: alaS_1 (GCM10025877_00250), alaS_2 (GCM10025877_34690).
- L-Arginine => L-Arginyl-tRNA(Arg). ATP + L-Arginine + tRNA(Arg) <=> AMP + Diphosphate + L-Arginyl-tRNA(Arg) (R03646, EC 6.1.1.19). Catalysed by arginyl-tRNA synthetase: argS (GCM10025877_28170).
- L-Asparaginyl-tRNA(Asn) => L-Aspartyl-tRNA(Asn). L-Asparaginyl-tRNA(Asn) + L-Glutamate + Orthophosphate + ADP <=> L-Aspartyl-tRNA(Asn) + L-Glutamine + ATP + H2O (R04212, EC 6.3.5.6). Catalysed by aspartyl-tRNA(Asn)/glutamyl-tRNA(Gln) amidotransferase subunit A: gatA_1 (GCM10025877_01180), gatA_2 (GCM10025877_10260); aspartyl-tRNA(Asn)/glutamyl-tRNA(Gln) amidotransferase subunit B: gatB (GCM10025877_01170); aspartyl-tRNA(Asn)/glutamyl-tRNA(Gln) amidotransferase subunit C: gatC (GCM10025877_01190).
- L-Cysteine => L-Cysteinyl-tRNA(Cys). ATP + L-Cysteine + tRNA(Cys) <=> AMP + Diphosphate + L-Cysteinyl-tRNA(Cys) (R03650, EC 6.1.1.16). Catalysed by cysteinyl-tRNA synthetase: cysS (GCM10025877_06390).
- Glutaminyl-tRNA => L-Glutamyl-tRNA(Gln). Glutaminyl-tRNA + L-Glutamate + Orthophosphate + ADP <=> L-Glutamyl-tRNA(Gln) + L-Glutamine + ATP + H2O (R03905, EC 6.3.5.7). Catalysed by aspartyl-tRNA(Asn)/glutamyl-tRNA(Gln) amidotransferase subunit A: gatA_1, gatA_2; aspartyl-tRNA(Asn)/glutamyl-tRNA(Gln) amidotransferase subunit B: gatB; aspartyl-tRNA(Asn)/glutamyl-tRNA(Gln) amidotransferase subunit C: gatC.
- Glycine => Glycyl-tRNA(Gly). ATP + Glycine + tRNA(Gly) <=> AMP + Diphosphate + Glycyl-tRNA(Gly) (R03654, EC 6.1.1.14). Catalysed by glycyl-tRNA synthetase: glyS (GCM10025877_16730).
- L-Histidine => L-Histidyl-tRNA(His). ATP + L-Histidine + tRNA(His) <=> AMP + Diphosphate + L-Histidyl-tRNA(His) (R03655, EC 6.1.1.21). Catalysed by histidyl-tRNA synthetase: hisS (GCM10025877_04750).
- L-Isoleucine => L-Isoleucyl-tRNA(Ile). ATP + L-Isoleucine + tRNA(Ile) <=> AMP + Diphosphate + L-Isoleucyl-tRNA(Ile) (R03656, EC 6.1.1.5). Catalysed by isoleucyl-tRNA synthetase: ileS (GCM10025877_33850).
- L-Leucine => L-Leucyl-tRNA. ATP + L-Leucine + tRNA(Leu) <=> AMP + Diphosphate + L-Leucyl-tRNA (R03657, EC 6.1.1.4). Catalysed by leucyl-tRNA synthetase: leuS (GCM10025877_31810).
- L-Lysine => L-Lysyl-tRNA. ATP + L-Lysine + tRNA(Lys) <=> AMP + Diphosphate + L-Lysyl-tRNA (R03658, EC 6.1.1.6). Catalysed by lysyl-tRNA synthetase, class II: lysS (GCM10025877_09020).
- L-Methionine => L-Methionyl-tRNA. ATP + L-Methionine + tRNA(Met) <=> AMP + Diphosphate + L-Methionyl-tRNA (R03659, EC 6.1.1.10). Catalysed by methionyl-tRNA synthetase: metG (GCM10025877_05090).
- L-Methionyl-tRNA + 10-Formyltetrahydrofolate <=> Tetrahydrofolate + N-Formylmethionyl-tRNA (R03940, EC 2.1.2.9). Catalysed by methionyl-tRNA formyltransferase: GCM10025877_34440.
- L-Phenylalanine => L-Phenylalanyl-tRNA(Phe). ATP + L-Phenylalanine + tRNA(Phe) <=> AMP + Diphosphate + L-Phenylalanyl-tRNA(Phe) (R03660, EC 6.1.1.20). Catalysed by phenylalanyl-tRNA synthetase alpha chain: GCM10025877_12860, pheS (GCM10025877_30490); phenylalanyl-tRNA synthetase beta chain: pheT (GCM10025877_30500).
- L-Proline => L-Prolyl-tRNA(Pro). ATP + L-Proline + tRNA(Pro) <=> AMP + Diphosphate + L-Prolyl-tRNA(Pro) (R03661, EC 6.1.1.15). Catalysed by prolyl-tRNA synthetase: proS (GCM10025877_29140).
- L-Serine => L-Seryl-tRNA(Ser). ATP + L-Serine + tRNA(Ser) <=> AMP + Diphosphate + L-Seryl-tRNA(Ser) (R03662, EC 6.1.1.11). Catalysed by seryl-tRNA synthetase: serS (GCM10025877_18900).
- L-Threonine => L-Threonyl-tRNA(Thr). ATP + L-Threonine + tRNA(Thr) <=> AMP + Diphosphate + L-Threonyl-tRNA(Thr) (R03663, EC 6.1.1.3). Catalysed by threonyl-tRNA synthetase: thrS (GCM10025877_00460).
- L-Tryptophan => L-Tryptophanyl-tRNA(Trp). ATP + L-Tryptophan + tRNA(Trp) <=> AMP + Diphosphate + L-Tryptophanyl-tRNA(Trp) (R03664, EC 6.1.1.2). Catalysed by tryptophanyl-tRNA synthetase: trpS (GCM10025877_26700).
- L-Valine => L-Valyl-tRNA(Val). ATP + L-Valine + tRNA(Val) <=> AMP + Diphosphate + L-Valyl-tRNA(Val) (R03665, EC 6.1.1.9). Catalysed by valyl-tRNA synthetase: valS (GCM10025877_33880).
- L-Glutamate => L-Glutamyl-tRNA(Glu). tRNA(Glu) + L-Glutamate + ATP <=> L-Glutamyl-tRNA(Glu) + Diphosphate + AMP (R05578, EC 6.1.1.17). Catalysed by glutamyl-tRNA synthetase: gltX (GCM10025877_02220).
- L-Serine => L-Seryl-tRNA(Sec). ATP + L-Serine + tRNA(Sec) <=> AMP + Diphosphate + L-Seryl-tRNA(Sec) (R08218, EC 6.1.1.11). Catalysed by seryl-tRNA synthetase: serS.

## Other genes on the map
- GCM100_t00170: tRNA-Ala [K14218]
- GCM100_t00290: tRNA-Ala [K14218]
- GCM100_t00520: tRNA-Ala [K14218]
- GCM100_t00080: tRNA-Arg [K14219]
- GCM100_t00180: tRNA-Arg [K14219]
- GCM100_t00340: tRNA-Arg [K14219]
- GCM100_t00450: tRNA-Arg [K14219]
- GCM100_t00470: tRNA-Asn [K14220]
- GCM100_t00240: tRNA-Asp [K14221]
- GCM100_t00020: tRNA-Cys [K14222]
- GCM100_t00110: tRNA-Gln [K14223]
- GCM100_t00160: tRNA-Gln [K14223]
- GCM100_t00100: tRNA-Glu [K14224]
- GCM100_t00230: tRNA-Glu [K14224]
- GCM100_t00030: tRNA-Gly [K14225]
- GCM100_t00060: tRNA-Gly [K14225]
- GCM100_t00260: tRNA-Gly [K14225]
- GCM100_t00090: tRNA-His [K14226]
- GCM100_t00280: tRNA-Ile [K14227]
- GCM100_t00130: tRNA-Leu [K14228]
- GCM100_t00150: tRNA-Leu [K14228]
- GCM100_t00300: tRNA-Leu [K14228]
- GCM100_t00510: tRNA-Leu [K14228]
- GCM100_t00530: tRNA-Leu [K14228]
- GCM100_t00120: tRNA-Lys [K14229]
- GCM100_t00210: tRNA-Lys [K14229]
- GCM100_t00140: tRNA-Met [K14230]
- GCM100_t00370: tRNA-Met [K14230]
- GCM100_t00480: tRNA-Met [K14230]
- GCM100_t00250: tRNA-Phe [K14231]
- GCM100_t00050: tRNA-Pro [K14232]
- GCM100_t00420: tRNA-Pro [K14232]
- GCM100_t00460: tRNA-Pro [K14232]
- GCM100_t00220: tRNA-Ser [K14233]
- GCM100_t00320: tRNA-Ser [K14233]
- GCM100_t00330: tRNA-Ser [K14233]
- GCM100_t00410: tRNA-Ser [K14233]
- GCM100_t00200: tRNA-Thr [K14234]
- GCM100_t00360: tRNA-Thr [K14234]
- GCM100_t00430: tRNA-Thr [K14234]
- GCM100_t00380: tRNA-Trp [K14235]
- GCM100_t00350: tRNA-Tyr [K14236]
- GCM100_t00010: tRNA-Val [K14237]
- GCM100_t00040: tRNA-Val [K14237]
- GCM100_t00500: tRNA-Val [K14237]
